Phosphatidylethanolamine biosynthesis in Aspergillus chevalieri

Class: Phospholipid metabolism. Proteins placed by automatic annotation (unreviewed entries).

Sub-pathway: phosphatidylethanolamine from CDP-diacylglycerol
Step 1 of 2: CDP-diacylglycerol--serine O-phosphatidyltransferase (EC 2.7.8.8). Genes: CHO1 (ACHE_10413S, A0A7R7VDX6)
  a CDP-1,2-diacyl-sn-glycerol + L-serine = a 1,2-diacyl-sn-glycero-3-phospho-L-serine + CMP + H(+) [RHEA:16913]
Step 2 of 2: phosphatidylserine decarboxylase (EC 4.1.1.65). Genes: PSD2 (ACHE_20133S, A0A7R7VH85), PSD1_2 (ACHE_30727S, A0A7R7VL91), PSD1_1 (ACHE_30725S, A0A7R7VMN2)
  a 1,2-diacyl-sn-glycero-3-phospho-L-serine + H(+) = a 1,2-diacyl-sn-glycero-3-phosphoethanolamine + CO2 [RHEA:20828]

Not placed at a step:
Other members. Genes: ACHE_20410A (A0A7R7VIE1), ACHE_30068A (A0A7R7VJY7)
